Organism: Conidiobolus coronatus NRRL 28638. Proteins placed by automatic annotation (unreviewed entries).

Other members. Genes: CONCODRAFT_79209 (A0A137P3P8)

Pathway: 7,8-dihydroneopterin triphosphate biosynthesis (cofactor biosynthesis) in Conidiobolus coronatus NRRL 28638.
